Organism: Methylophaga nitratireducenticrescens JAM1, genome GCF_000260985.4 (Gammaproteobacteria); 2 of 3 orthologous groups of one pathway present.

- LipA, Lipoate synthase (COG0320; EC 2.8.1.8): Q7A_RS12460 (WP_014707968.1, 319 aa)
  [[Fe-S] cluster scaffold protein carrying a second [4Fe-4S](2+) cluster] + N(6)-octanoyl-L-lysyl-[protein] + 2 oxidized [2Fe-2S]-[ferredoxin] + 2 S-adenosyl-L-methionine + 4 H(+) = [[Fe-S] cluster scaffold protein] + N(6)-[(R)-dihydrolipoyl]-L-lysyl-[protein] + 4 Fe(3+) + 2 hydrogen sulfide + 2 5'-deoxyadenosine + 2 L-methionine + 2 reduced [2Fe-2S]-[ferredoxin]
- LipB, Lipoate-protein ligase B (COG0321; EC 2.3.1.181): Q7A_RS12465 (WP_014707969.1, 202 aa)
  octanoyl-[ACP] + L-lysyl-[protein] = N(6)-octanoyl-L-lysyl-[protein] + holo-[ACP] + H(+)
Not found in this genome: LplA (COG0095)

Pathway or system: Lipoate biosynthesis.
